# Cationic antimicrobial peptide (CAMP) resistance - Pseudobutyrivibrio xylanivorans
KEGG pathway pxv01503
Organism: Pseudobutyrivibrio xylanivorans (Prokaryotes > Bacteria > Clostridia > Pseudobutyrivibrio)
Derived from the reference map by orthology, which does not show that the pathway is active here.
Class: Human Diseases > Drug resistance: antimicrobial

[Genes]
  FXF36_07975: N-acetylmuramoyl-L-alanine amidase [K01448; EC 3.5.1.28]
  FXF36_14875: N-acetylmuramoyl-L-alanine amidase [K01448; EC 3.5.1.28]
  FXF36_05980: N-acetylmuramoyl-L-alanine amidase [K01448; EC 3.5.1.28]
  FXF36_14805: PDZ domain-containing protein [K04771; EC 3.4.21.107]
